A KEGG organism pathway
Organism: Mumia sp. ZJ1417 (Prokaryotes > Bacteria > Actinomycetota > Mumia)
The steps and any description are KEGG's general ones. This genome's genes are matched to them by orthology.

## Reactions
- Homogentisate => 4-Maleylacetoacetate. Homogentisate + Oxygen <=> 4-Maleylacetoacetate (R02519, EC 1.13.11.5). Catalysed by homogentisate 1,2-dioxygenase: H4N58_02020.
- 4-Fumarylacetoacetate => Fumarate + Acetoacetate. Acetoacetate + Fumarate <=> 4-Fumarylacetoacetate + H2O (R01364, EC 3.7.1.2). Catalysed by fumarylacetoacetase: fahA (H4N58_02015).
- Acrylamide => Acrylic acid. Acrylic acid + Ammonia <=> Acrylamide + H2O (R05551, EC 3.5.1.4). Catalysed by amidase: H4N58_05115, H4N58_08565, H4N58_13545.
- 2-Phenylacetamide => Phenylacetic acid. 2-Phenylacetamide + H2O <=> Phenylacetic acid + Ammonia (R02540, EC 3.5.1.4). Catalysed by amidase: H4N58_05115, H4N58_08565, H4N58_13545.

This pathway is Styrene degradation - Mumia sp. ZJ1417.
KEGG pathway muz00643
Class: Metabolism > Xenobiotics biodegradation and metabolism
